Phosphatidylglycerol biosynthesis in Blautia faecicola

Class: Phospholipid metabolism. Proteins placed by automatic annotation (unreviewed entries).

Sub-pathway: phosphatidylglycerol from CDP-diacylglycerol
Step 1 of 2: CDP-diacylglycerol--glycerol-3-phosphate 1-phosphatidyltransferase (EC 2.7.8.5). Genes: pgsA (ETP43_08005, A0A4Q1RHQ6), ETP43_16040 (A0A4Q1RL73)
  a CDP-1,2-diacyl-sn-glycerol + sn-glycerol 3-phosphate = a 1,2-diacyl-sn-glycero-3-phospho-(1'-sn-glycero-3'-phosphate) + CMP + H(+) [RHEA:12593]
